Protein pupylation in Streptomyces coelicoflavus

Class: Protein modification. Proteins placed by automatic annotation (unreviewed entries).

Other members. Genes: pafA (G3I46_28555, A0A6N9UZE0)
